A KEGG organism pathway
Organism: Halorussus limi (Prokaryotes > Archaea > Methanobacteriota > Halorussus)
The steps and any description are KEGG's general ones. This genome's genes are matched to them by orthology.

## Genes
* M0R89_04160: preprotein translocase subunit SecD [K03072]
* M0R89_04165: protein translocase subunit SecF [K03074]
* secY (M0R89_02905): preprotein translocase subunit SecY [K03076]
* ftsY (M0R89_05790): signal recognition particle-docking protein FtsY [K03110]
* M0R89_05800: signal recognition particle protein Srp54 [K03106; EC 3.6.5.4]
* M0R89_11805: twin-arginine translocase TatA/TatE family subunit [K03116]
* M0R89_14470: twin-arginine translocase TatA/TatE family subunit [K03116]
* M0R89_20055: twin-arginine translocase TatA/TatE family subunit [K03116]
* M0R89_05400: twin-arginine translocase subunit TatC [K03118]

This pathway is Bacterial secretion system - Halorussus limi.
KEGG pathway halx03070
Class: Environmental Information Processing > Membrane transport

Gram-negative bacteria secrete a wide range of proteins whose functions include biogenesis of organelles, such as pilli and flagella, nutrient acquisition, virulence, and efflux of drugs and other toxins. Six distinct secretion systems have been shown to mediate protein export through the inner and outer membranes of Gram-negative bacteria. These pathways are highly conserved throughout the Gram-negative bacterial species. In Gram-positive bacteria, secreted proteins are commonly translocated across the single membrane by the Sec pathway or the two-arginine (Tat) pathway.
